Organism: Populus trichocarpa
Source: MapMan bin assignment (PLAZA 5.0)

Genes assigned to this bin (1):
- LOC7464427 (uncharacterized LOC7464427)

MapMan bin: Nucleotide metabolism > purines > catabolism > 5'-nucleotidase
Identifier: 6.1.5.1
Parent bin: Nucleotide metabolism > purines > catabolism
